Agmatine biosynthesis in Steinernema glaseri

Class: Amine and polyamine biosynthesis. Proteins placed by automatic annotation (unreviewed entries).

Sub-pathway: agmatine from L-arginine
Step 1 of 1: arginine decarboxylase (EC 4.1.1.19). Genes: A0A1I8APV6
  L-arginine + H(+) = agmatine + CO2 [RHEA:17641]
